# Alanine, aspartate and glutamate metabolism - Streptacidiphilus sp. P02-A3a
KEGG pathway strh00250
Organism: Streptacidiphilus sp. P02-A3a (Prokaryotes > Bacteria > Actinomycetota > Streptacidiphilus)
Derived from the reference map by orthology, which does not show that the pathway is active here.
Class: Metabolism > Amino acid metabolism

[GABA (gamma-Aminobutyrate) shunt (module M00027, complete in this genome)]
1) L-Glutamate => 4-Aminobutanoate. L-Glutamate <=> 4-Aminobutanoate + CO2 (R00261, EC 4.1.1.15). Catalysed by glutamate decarboxylase: GXP74_14375.
2) 4-Aminobutanoate <=> Succinate semialdehyde. 4-Aminobutanoate + 2-Oxoglutarate <=> Succinate semialdehyde + L-Glutamate (R01648, EC 2.6.1.19). Catalysed by 4-aminobutyrate aminotransferase: GXP74_12495; 4-aminobutyrate aminotransferase / (S)-3-amino-2-methylpropionate transaminase / 5-aminovalerate transaminase: gabT (GXP74_32725).
3) Succinate semialdehyde => Succinate. Succinate semialdehyde + NAD+ + H2O <=> Succinate + NADH + H+ (R00713, EC 1.2.1.16). Catalysed by succinate-semialdehyde dehydrogenase / glutarate-semialdehyde dehydrogenase: GXP74_23445, GXP74_34970. Alternatively: Succinate semialdehyde + NADP+ + H2O <=> Succinate + NADPH + H+ (R00714, EC 1.2.1.16, 1.2.1.79). Catalysed by succinate-semialdehyde dehydrogenase / glutarate-semialdehyde dehydrogenase: GXP74_23445, GXP74_34970.

[Further reactions]
* L-Glutamate <=> Ammonia + 2-Oxoglutarate. L-Glutamate + NAD+ + H2O <=> 2-Oxoglutarate + Ammonia + NADH + H+ (R00243, EC 1.4.1.2). Catalysed by glutamate dehydrogenase: GXP74_06200.
* L-Glutamate <=> Ammonia + 2-Oxoglutarate. L-Glutamate + NADP+ + H2O <=> 2-Oxoglutarate + Ammonia + NADPH + H+ (R00248, EC 1.4.1.13). Catalysed by glutamate synthase (NADPH) small chain: GXP74_10570, GXP74_12705.
* L-Glutamine + 2-Oxoglutarate => L-Glutamate. 2 L-Glutamate + NADP+ <=> L-Glutamine + 2-Oxoglutarate + NADPH + H+ (R00114, EC 1.4.1.13). Catalysed by glutamate synthase (NADPH) small chain: GXP74_10570, GXP74_12705.
* L-Glutamate => L-Glutamine. ATP + L-Glutamate + Ammonia <=> ADP + Orthophosphate + L-Glutamine (R00253, EC 6.3.1.2). Catalysed by glutamine synthetase: GXP74_09460, glnA (GXP74_09745), GXP74_15885, GXP74_23920, GXP74_30695.
* L-Glutamine => Ammonia + L-Glutamate. L-Glutamine + H2O <=> L-Glutamate + Ammonia (R00256, EC 3.5.1.2, 6.3.5.5). Catalysed by glutaminase: glsA (GXP74_13495); carbamoyl-phosphate synthase large subunit: carB (GXP74_11470); carbamoyl-phosphate synthase small subunit: carA (GXP74_11465); phosphoribosylformylglycinamidine synthase subunit PurQ / glutaminase: purQ (GXP74_38775).
* L-Glutamine => Carbamoyl phosphate. 2 ATP + L-Glutamine + HCO3- + H2O <=> 2 ADP + Orthophosphate + L-Glutamate + Carbamoyl phosphate (R00575, EC 6.3.5.5). Catalysed by carbamoyl-phosphate synthase large subunit: carB; carbamoyl-phosphate synthase small subunit: carA.
* L-Glutamine => D-Glucosamine 6-phosphate. L-Glutamine + D-Fructose 6-phosphate <=> L-Glutamate + D-Glucosamine 6-phosphate (R00768, EC 2.6.1.16). Catalysed by glutamine---fructose-6-phosphate transaminase (isomerizing): glmS (GXP74_12610), GXP74_34545.
* L-Glutamine => 5-Phosphoribosylamine. 5-Phosphoribosylamine + Diphosphate + L-Glutamate <=> L-Glutamine + 5-Phospho-alpha-D-ribose 1-diphosphate + H2O (R01072, EC 2.4.2.14). Catalysed by amidophosphoribosyltransferase: GXP74_38745.
* (S)-1-Pyrroline-5-carboxylate <=> L-Glutamate. (S)-1-Pyrroline-5-carboxylate + NAD+ + 2 H2O <=> L-Glutamate + NADH + H+ (R00707, EC 1.2.1.88). Catalysed by 1-pyrroline-5-carboxylate dehydrogenase: pruA (GXP74_30995).
* (S)-1-Pyrroline-5-carboxylate <=> L-Glutamate. (S)-1-Pyrroline-5-carboxylate + NADP+ + 2 H2O <=> L-Glutamate + NADPH + H+ (R00708, EC 1.2.1.88). Catalysed by 1-pyrroline-5-carboxylate dehydrogenase: pruA.
* L-Alanine <=> Pyruvate. L-Alanine + 2-Oxoglutarate <=> Pyruvate + L-Glutamate (R00258, EC 2.6.1.2). Catalysed by alanine-synthesizing transaminase: GXP74_04885, GXP74_39545.
* Pyruvate => L-Alanine. L-Alanine + NAD+ + H2O <=> Pyruvate + Ammonia + NADH + H+ (R00396, EC 1.4.1.1). Catalysed by alanine dehydrogenase: ald (GXP74_30225).
* L-Aspartate <=> Oxaloacetate. L-Aspartate + 2-Oxoglutarate <=> Oxaloacetate + L-Glutamate (R00355, EC 2.6.1.1). Catalysed by aspartate aminotransferase: GXP74_35450.
* L-Aspartate => Oxaloacetate. L-Aspartate + H2O + Oxygen <=> Oxaloacetate + Ammonia + Hydrogen peroxide (R00357, EC 1.4.3.16). Catalysed by L-aspartate oxidase: GXP74_36905.
* L-Aspartate <=> L-Asparagine. ATP + L-Aspartate + L-Glutamine + H2O <=> AMP + Diphosphate + L-Asparagine + L-Glutamate (R00578, EC 6.3.5.4). Catalysed by asparagine synthase (glutamine-hydrolysing): GXP74_09580, asnB (GXP74_15660).
* L-Aspartate => N6-(1,2-Dicarboxyethyl)-AMP. GTP + IMP + L-Aspartate <=> GDP + Orthophosphate + N6-(1,2-Dicarboxyethyl)-AMP (R01135, EC 6.3.4.4). Catalysed by adenylosuccinate synthase: GXP74_38875.
* N6-(1,2-Dicarboxyethyl)-AMP => Fumarate. N6-(1,2-Dicarboxyethyl)-AMP <=> Fumarate + AMP (R01083, EC 4.3.2.2). Catalysed by adenylosuccinate lyase: GXP74_15395.
* L-Aspartate => N-Carbamoyl-L-aspartate. Carbamoyl phosphate + L-Aspartate <=> Orthophosphate + N-Carbamoyl-L-aspartate (R01397, EC 2.1.3.2). Catalysed by aspartate carbamoyltransferase catalytic subunit: GXP74_11450.
* L-Aspartate => N-(L-Arginino)succinate. ATP + L-Citrulline + L-Aspartate <=> AMP + Diphosphate + N-(L-Arginino)succinate (R01954, EC 6.3.4.5). Catalysed by argininosuccinate synthase: GXP74_13865.
* N-(L-Arginino)succinate => Fumarate. N-(L-Arginino)succinate <=> Fumarate + L-Arginine (R01086, EC 4.3.2.1). Catalysed by argininosuccinate lyase: argH (GXP74_13870).

[Compounds on the reference map, across all species]
Ammonia; Pyruvate; L-Glutamate; 2-Oxoglutarate; Oxaloacetate; L-Alanine; Succinate; L-Aspartate; L-Glutamine; Fumarate; L-Asparagine; Citrate; Carbamoyl phosphate; Succinate semialdehyde; 4-Aminobutanoate; D-Glucosamine 6-phosphate; D-Aspartate; N-Carbamoyl-L-aspartate; 2-Oxoglutaramate; N-Acetyl-L-aspartate; 2-Oxosuccinamate; 5-Phosphoribosylamine; N-(L-Arginino)succinate; N6-(1,2-Dicarboxyethyl)-AMP; (S)-1-Pyrroline-5-carboxylate; N-Acetylaspartylglutamate; beta-Citryl-L-glutamate; N-Acetylaspartylglutamylglutamate

[Modules complete in this genome]
* GABA (gamma-Aminobutyrate) shunt (M00027)

[Related pathways]
* Glycolysis / Gluconeogenesis; Citrate cycle (TCA cycle); Arginine biosynthesis; Purine metabolism; Pyrimidine metabolism; Glycine, serine and threonine metabolism; Monobactam biosynthesis; Lysine biosynthesis; Arginine and proline metabolism; Histidine metabolism; beta-Alanine metabolism; Cyanoamino acid metabolism; D-Amino acid metabolism; Glutathione metabolism; Amino sugar and nucleotide sugar metabolism; Pyruvate metabolism; Glyoxylate and dicarboxylate metabolism; Butanoate metabolism; C5-Branched dibasic acid metabolism; Nicotinate and nicotinamide metabolism; Pantothenate and CoA biosynthesis; Porphyrin metabolism; Nitrogen metabolism
